Glutathione metabolism in Streptomyces collinus Tu 365

Class: Sulfur metabolism. Proteins placed by automatic annotation (unreviewed entries).

Member: gamma-glutamyltransferase (EC 2.3.2.2); glutathione gamma-glutamate hydrolase (EC 3.4.19.13). Genes: B446_29435 (S5UZD3)
  an N-terminal (5-L-glutamyl)-[peptide] + an alpha-amino acid = 5-L-glutamyl amino acid + an N-terminal L-alpha-aminoacyl-[peptide] [RHEA:23904]
  glutathione + H2O = L-cysteinylglycine + L-glutamate [RHEA:28807]
  an S-substituted glutathione + H2O = an S-substituted L-cysteinylglycine + L-glutamate [RHEA:59468]
